L-arginine biosynthesis in Spizaetus tyrannus

Class: Amino-acid biosynthesis. Proteins placed by automatic annotation (unreviewed entries).

Sub-pathway: L-arginine from L-ornithine and carbamoyl phosphate
Step 2 of 3: argininosuccinate synthase (EC 6.3.4.5). Genes: Ass1 (SPITYR_R05067, A0A7L0C7B0)
  L-citrulline + L-aspartate + ATP = 2-(N(omega)-L-arginino)succinate + AMP + diphosphate + H(+) [RHEA:10932]
